# RNA biosynthesis > RNA polymerase II-dependent transcription > transcription co-activation > MEDIATOR complex > head module > component MED11

Organism: Trifolium pratense
Source: MapMan bin assignment (PLAZA 5.0)

Genes assigned to this bin (1):
- TPR.G7342

Identifier: 15.3.4.4.1.3
Parent bin: RNA biosynthesis > RNA polymerase II-dependent transcription > transcription co-activation > MEDIATOR complex > head module
